L-histidine degradation into L-glutamate in Rhabdonatronobacter sediminivivens

Class: Amino-acid degradation. Proteins placed by automatic annotation (unreviewed entries).

Sub-pathway: N-formimidoyl-L-glutamate from L-histidine
Step 1 of 3: histidine ammonia-lyase (EC 4.3.1.3). Genes: hutH (HUK65_02345, A0A7Z0HWW5)
  L-histidine = trans-urocanate + NH4(+) [RHEA:21232]
Step 2 of 3: urocanate hydratase (EC 4.2.1.49). Genes: hutU (HUK65_02355, A0A7Z0HWX1)
  4-imidazolone-5-propanoate = trans-urocanate + H2O [RHEA:13101]
Step 3 of 3: imidazolonepropionase (EC 3.5.2.7). Genes: hutI (HUK65_10645, A0A7Z0I027)
  4-imidazolone-5-propanoate + H2O = N-formimidoyl-L-glutamate [RHEA:23660]
